Pentose and glucuronate interconversions - Equus przewalskii (Przewalski's horse)
KEGG pathway epz00040
Organism: Equus przewalskii (Przewalski's horse) (Eukaryotes > Animals > Mammals > Perissodactyla)
Genes are placed on KEGG's reference pathway by orthology. The organism may not use every step.
Class: Metabolism > Carbohydrate metabolism

Glucuronate pathway (uronate pathway) (module M00014, complete in this genome)
(1) UDP-glucose <=> UDP-glucuronate. UDP-glucose + H2O + 2 NAD+ <=> UDP-glucuronate + 2 NADH + 2 H+ (R00286, EC 1.1.1.22). Catalysed by UDPglucose 6-dehydrogenase: UGDH (103559342).
(2) UDP-glucuronate <=> beta-D-Glucuronoside. UDP-glucuronate + ROH <=> UDP + beta-D-Glucuronoside (R01383, EC 2.4.1.17). Catalysed by glucuronosyltransferase: 103565309, 103565311, 103557632, 103557635, 103557636, 103562723, 103562724, 103562727, UGT1A1 (103567365), 103567068, 103555982, 103543749.
(3) beta-D-Glucuronoside => D-Glucuronate. H2O + beta-D-Glucuronoside <=> D-Glucuronate + Alcohol (R01478, EC 3.2.1.31). Catalysed by beta-glucuronidase: GUSB (103558035); klotho: KL (103544012).
(4) D-Glucuronate <=> L-Gulonate. L-Gulonate + NADP+ <=> D-Glucuronate + NADPH + H+ (R01481, EC 1.1.1.2). Catalysed by alcohol dehydrogenase (NADP+): AKR1A1 (103551882).
(5) L-Gulonate <=> 3-Dehydro-L-gulonate. L-Gulonate + NAD+ <=> 3-Dehydro-L-gulonate + NADH + H+ (R02640, EC 1.1.1.45). Catalysed by L-gulonate 3-dehydrogenase: CRYL1 (103564931).
(6) 3-Dehydro-L-gulonate <=> L-Xylulose. Reaction R01905. No gene is listed for this step.
(7) L-Xylulose <=> Xylitol. Xylitol + NADP+ <=> L-Xylulose + NADPH + H+ (R01904, EC 1.1.1.10). Catalysed by L-xylulose reductase: DCXR (103551107).
(8) Xylitol <=> D-Xylulose. Xylitol + NAD+ <=> D-Xylulose + NADH + H+ (R01896, EC 1.1.1.14). Catalysed by L-iditol 2-dehydrogenase: SORD (103554033).
(9) D-Xylulose <=> D-Xylulose 5-phosphate. ATP + D-Xylulose <=> ADP + D-Xylulose 5-phosphate (R01639, EC 2.7.1.17). Catalysed by xylulokinase: XYLB (103561074).

Further reactions
  D-Glucose 1-phosphate => UDP-glucose. UTP + D-Glucose 1-phosphate <=> Diphosphate + UDP-glucose (R00289, EC 2.7.7.9). Catalysed by UTP--glucose-1-phosphate uridylyltransferase: UGP2 (103560990).
  Xylitol <=> D-Xylose. Xylitol + NADP+ <=> D-Xylose + NADPH + H+ (R01431, EC 1.1.1.21). Catalysed by aldehyde reductase: AKR1B1 (103551318).
  D-Xylose => D-Xylonolactone. D-Xylose + NADP+ <=> D-Xylonolactone + NADPH + H+ (R01430, EC 1.1.1.179). Catalysed by dihydrodiol dehydrogenase / D-xylose 1-dehydrogenase (NADP): DHDH (103553311).
  D-Ribulose 5-phosphate <=> D-Xylulose 5-phosphate (R01529, EC 5.1.3.1). Catalysed by ribulose-phosphate 3-epimerase: RPE (103560554).
  D-Ribulose <=> D-Ribulose 5-phosphate. ATP + D-Ribulose <=> ADP + D-Ribulose 5-phosphate (R01526, EC 2.7.1.47). Catalysed by D-ribulokinase: 103562691.
  L-Arabitol <=> L-Arabinose. L-Arabitol + NAD+ <=> L-Arabinose + NADH + H+ (R01758, EC 1.1.1.21). Catalysed by aldehyde reductase: AKR1B1.
  L-Arabitol <=> L-Arabinose. L-Arabitol + NADP+ <=> L-Arabinose + NADPH + H+ (R01759, EC 1.1.1.21). Catalysed by aldehyde reductase: AKR1B1.
  D-Ribitol 5-phosphate <=> CDP-ribitol. CTP + D-Ribitol 5-phosphate <=> Diphosphate + CDP-ribitol (R02921, EC 2.7.7.40). Catalysed by D-ribitol-5-phosphate cytidylyltransferase: CRPPA (103561908).

Modules complete in this genome
  Ascorbate biosynthesis, animals, glucose-1P => ascorbate (M00129)
  Glucuronate pathway (uronate pathway) (M00014)
